A KEGG organism pathway
Organism: Hymenobacter sp. PAMC 26628 (Prokaryotes > Bacteria > Bacteroidota > Hymenobacter)
Genes are placed on KEGG's reference pathway by orthology. The organism may not use every step.

Reactions
- Malonyl-CoA + Acyl-carrier protein => Malonyl-[acyl-carrier protein]. Malonyl-CoA + Acyl-carrier protein <=> CoA + Malonyl-[acyl-carrier protein] (R01626, EC 2.3.1.39). Catalysed by [acyl-carrier-protein] S-malonyltransferase: AXW84_06365.

Other genes on the map
- AXW84_04085: acyl carrier protein [K02078]
- AXW84_19245: acyl carrier protein [K02078]
- AXW84_21770: hypothetical protein [K02078]
- AXW84_08480: fatty acid desaturase [K03921; EC 1.14.19.2, 1.14.19.11, 1.14.19.26]

Name of this pathway: Mycolic acid biosynthesis - Hymenobacter sp. PAMC 26628
KEGG pathway hyz00074
Class: Metabolism > Lipid metabolism

Mycolic acids are alpha-alkyl, beta-hydroxy long-chain fatty acids, which are essential components of the cell walls of mycobacteria and related bacteria such as Nocardia and Rhodococcus. The structures of mycolic acids are composed of a meromycolic chain and an alpha-branch. Functional groups and carbon chain lengths vary depending on the genus, species and strain levels of bacteria. Corynebacteria also synthesize mycolic acids, called corynomycolic acids, which are shorter and less modified than mycobacterial mycolic acids. In mycobacteria, the biosynthetic pathway starts with de novo synthesis and elongation of fatty acids by FAS I and FAS II, respectively. FAS II products undergo further elongation, desaturation and modification to produce meromycolic acids, while carboxylation of very-long-chain acyl-CoA further elongated by FAS I yields carboxyacyl-CoA (alpha-branch). Mycolic beta-ketoester formed by condensation of the activated meromycolic chain and the carboxylated acyl chain, upon reduction, leads to the mature mycolate, TMM (trehalose monomycolate). Mycolyltransferase (Ag85) then catalyzes the transfer of a mycolate from TMM to the cell wall arabinogalactan and to other TMMs to form mAGP and TDM (trehalose dimycolate), respectively.
